Organism: Kinneretia aquatilis. Proteins placed by automatic annotation (unreviewed entries).

Member: acyl phosphate:glycerol-3-phosphate acyltransferase (EC 2.3.1.275). Genes: plsY (C1O66_02925, A0A2N8L3T7)
  an acyl phosphate + sn-glycerol 3-phosphate = a 1-acyl-sn-glycero-3-phosphate + phosphate [RHEA:34075]
Member: phosphate acyltransferase (EC 2.3.1.274). Genes: plsX (C1O66_09645, A0A2N8KWE6)
  a fatty acyl-[ACP] + phosphate = an acyl phosphate + holo-[ACP] [RHEA:42292]

Pathway: phospholipid metabolism (lipid metabolism) in Kinneretia aquatilis.
